# Macrococcus sp. 18KM245

Carbohydrate-active enzymes of this genome, by CAZy family (locus or protein name [GenBank protein]).
Taxonomy ID: 3395465
Lineage: cellular organisms; Bacteria; Bacillati; Bacillota; Bacilli; Caryophanales; Staphylococcaceae; Macrococcus; unclassified Macrococcus
Glycoside Hydrolases (GH) in 17 proteins; GlycosylTransferases (GT) in 25 proteins; Carbohydrate Esterases (CE) in 2 proteins; Carbohydrate-Binding Modules (CBM) in 8 proteins

GH1 (1): ACMGE7_02265 [XNZ61378.1]
GH2 (1): ACMGE7_12370 (UidA) [XNZ60935.1]
GH3 (2): ACMGE7_12325 [XNZ60926.1]; ACMGE7_07350 [XNZ60037.1]
GH13 (3): ACMGE7_01640 [XNZ61267.1]; ACMGE7_00785 [XNZ62146.1]; ACMGE7_11620 (TreC) [XNZ60798.1]
GH32 (1): ACMGE7_09930 [XNZ62202.1]
GH73 (3): ACMGE7_03800 [XNZ61670.1]; ACMGE7_02495 [XNZ61421.1]; ACMGE7_08290 [XNZ60218.1]
GHnc (2): ACMGE7_04725 [XNZ61847.1]; ACMGE7_03530 [XNZ61618.1]
GT2 (4): ACMGE7_03850 [XNZ61679.1]; ACMGE7_03885 [XNZ61686.1]; ACMGE7_12165 [XNZ60899.1]; ACMGE7_04965 [XNZ61893.1]
GT4 (8): ACMGE7_03890 [XNZ61687.1]; ACMGE7_10535 [XNZ60607.1]; ACMGE7_03835 [XNZ61676.1]; ACMGE7_10520 [XNZ60604.1]; ACMGE7_10600 [XNZ60618.1]; ACMGE7_06230 (BshA) [XNZ62131.1]; ACMGE7_03840 [XNZ61677.1]; ACMGE7_10690 (GtfA) [XNZ60631.1]
GT5 (1): ACMGE7_04500 [XNZ61802.1]
GT8 (3): ACMGE7_10685 (GtfB) (fragment) [XNZ60630.1]; ACMGE7_10410 (fragment) [XNZ60584.1]; ACMGE7_10405 (fragment) [XNZ60583.1]
GT28 (2): ACMGE7_06005 [XNZ62089.1]; ACMGE7_03710 [XNZ61653.1]
GT35 (1): ACMGE7_04505 [XNZ61803.1]
GT51 (3): ACMGE7_09230 [XNZ60364.1]; ACMGE7_06185 [XNZ62122.1]; ACMGE7_08000 [XNZ60162.1]
GT119 (2): ACMGE7_04200 [XNZ61747.1]; ACMGE7_10090 [XNZ60522.1]
GTnc (1): ACMGE7_03875 (fragment) [XNZ61684.1]
CE4 (1): ACMGE7_10780 [XNZ60649.1]
CE9 (1): ACMGE7_08930 (NagA) [XNZ60332.1]
CBM48+GH13 (2): ACMGE7_04480 (PulA) [XNZ61798.1]; ACMGE7_04485 (GlgB) [XNZ61799.1]
CBM50 (2): ACMGE7_06375 [XNZ59850.1]; ACMGE7_02150 [XNZ61356.1]
CBM50+CBM50 (1): ACMGE7_03010 [XNZ61521.1]
CBM50+CBM50+CBM50 (1): ACMGE7_10715 [XNZ60636.1]
CBM50+CBM50+GH23 (1): ACMGE7_10140 [XNZ60531.1]
CBM50+GHnc (1): ACMGE7_10135 [XNZ60530.1]